Various types of N-glycan biosynthesis - Pituophis catenifer annectens (San Diego gophersnake)
KEGG pathway pcae00513
Organism: Pituophis catenifer annectens (San Diego gophersnake) (Eukaryotes > Animals > Reptiles > Squamata)
The steps and any description are KEGG's general ones. This genome's genes are matched to them by orthology.
Class: Metabolism > Glycan biosynthesis and metabolism

Reactions:
* (Glc)3 (GlcNAc)2 (Man)9 (PP-Dol)1 + Protein asparagine => Dolichyl diphosphate + (Glc)3 (GlcNAc)2 (Man)9 (Asn)1. Protein asparagine + G00008 <=> Dolichyl diphosphate + G00009 (R05976, EC 2.4.99.18). Catalysed by dolichyl-diphosphooligosaccharide---protein glycosyltransferase subunit 4: OST4 (139319132); dolichyl-diphosphooligosaccharide---protein glycosyltransferase: STT3B (139317356), STT3A (139323305); dolichyl-diphosphooligosaccharide---protein glycosyltransferase subunit 1 (ribophorin I): RPN1 (139312278); dolichyl-diphosphooligosaccharide---protein glycosyltransferase subunit 2 (ribophorin II): RPN2 (139315427); dolichyl-diphosphooligosaccharide---protein glycosyltransferase subunit DAD1/OST2: DAD1 (139324666); dolichyl-diphosphooligosaccharide---protein glycosyltransferase subunit DDOST/WBP1: DDOST (139326045); dolichyl-diphosphooligosaccharide---protein glycosyltransferase subunit MAGT1/TUSC3: TUSC3 (139320108), MAGT1 (139322546); oligosaccharyltransferase complex subunit OSTC: OSTC (139320163); transmembrane protein 258: TMEM258 (139308438); dolichyl-diphosphooligosaccharide--protein glycosyltransferase subunit KCP2: KRTCAP2 (139321875).
* (GlcNAc)2 (Man)9 (Asn)1 => (GlcNAc)2 (Man)8 (Asn)1. H2O + G00011 <=> D-Mannose + G10694 (R06722, EC 3.2.1.209). Catalysed by endoplasmic reticulum Man9GlcNAc2 1,2-alpha-mannosidase: MAN1B1 (139325768).
* (GlcNAc)2 (Man)8 (Asn)1 => (GlcNAc)2 (Man)5 (Asn)1. G10694 + 3 H2O <=> G00012 + 3 D-Mannose (R12479, EC 3.2.1.113). Catalysed by mannosyl-oligosaccharide alpha-1,2-mannosidase: MAN1A1 (139308849), MAN1A2 (139311014), MAN1C1 (139321262).
* (GlcNAc)2 (Man)5 (Asn)1 => (GlcNAc)3 (Man)5 (Asn)1. UDP-N-acetyl-D-glucosamine + G00012 <=> UDP + G00013 (R05983, EC 2.4.1.101). Catalysed by alpha-1,3-mannosyl-glycoprotein beta-1,2-N-acetylglucosaminyltransferase: MGAT1 (139312147).
* (GlcNAc)3 (Man)5 (Asn)1 => (GlcNAc)3 (Man)3 (Asn)1. G00013 + 2 H2O <=> G00014 + 2 alpha-D-Mannose (R05984, EC 3.2.1.114). Catalysed by alpha-mannosidase II: MAN2A1 (139313245), MAN2A2 (139324205).
* (GlcNAc)3 (Man)3 (Asn)1 => (GlcNAc)4 (Man)3 (Asn)1. UDP-N-acetyl-D-glucosamine + G00014 <=> UDP + G00015 (R05985, EC 2.4.1.143). Catalysed by alpha-1,6-mannosyl-glycoprotein beta-1,2-N-acetylglucosaminyltransferase: MGAT2 (139308218).
* (GlcNAc)4 (Man)3 (Asn)1 => Core fucose. GDP-L-fucose + G00015 <=> GDP + Core fucose (R05988, EC 2.4.1.68). Catalysed by glycoprotein 6-alpha-L-fucosyltransferase: FUT8 (139307893).
* Core fucose => (Gal)2 (GlcNAc)4 (LFuc)1 (Man)3 (Asn)1. 2 UDP-D-galactose + Core fucose <=> 2 UDP + G00017 (R05989, EC 2.4.1.38). Catalysed by beta-1,4-galactosyltransferase 1: B4GALT1 (139313103); beta-1,4-galactosyltransferase 2: B4GALT2 (139315269); beta-1,4-galactosyltransferase 3: 139316207, 139321279, B4GALT3 (139321791).
* (GlcNAc)3 (Man)3 (Asn)1 => (GlcNAc)3 (LFuc)1 (Man)3 (Asn)1. GDP-L-fucose + G00014 <=> GDP + G10770 (R09319, EC 2.4.1.68). Catalysed by glycoprotein 6-alpha-L-fucosyltransferase: FUT8.
* (Gal)1 (GlcNAc)3 (LFuc)1 (Man)3 (Asn)1 => (Gal)1 (GlcNAc)2 (LFuc)1 (Man)3 (Asn)1. G13057 + H2O <=> N-Acetyl-D-glucosamine + G13058 (R09323, EC 3.2.1.52). Catalysed by hexosaminidase: HEXD (139312592), 139325249.
* UDP-N-acetyl-D-glucosamine + N-Acetyl-D-glucosaminyldiphosphodolichol <=> UDP + N,N'-Chitobiosyldiphosphodolichol (R05970, EC 2.4.1.141). Catalysed by beta-1,4-N-acetylglucosaminyltransferase: 139322868; beta-1,4-N-acetylglucosaminyltransferase: ALG14 (139315149).
* GDP-D-mannose + N,N'-Chitobiosyldiphosphodolichol <=> GDP + G00003 (R05972, EC 2.4.1.142). Catalysed by beta-1,4-mannosyltransferase: ALG1 (139325136).
* UDP-N-acetyl-D-glucosamine + G00015 <=> UDP + G00020 (R05987, EC 2.4.1.145). Catalysed by alpha-1,3-mannosylglycoprotein beta-1,4-N-acetylglucosaminyltransferase A/B: MGAT4B (139312446), MGAT4A (139316494), MGAT4D (139320386).
* G00005 + GDP-D-mannose <=> G10526 + GDP (R06127, EC 2.4.1.131). Catalysed by alpha-1,2-mannosyltransferase: ALG11 (139325854).
* G10526 + GDP-D-mannose <=> G00006 + GDP (R06128, EC 2.4.1.131). Catalysed by alpha-1,2-mannosyltransferase: ALG11.
* Dolichyl phosphate D-mannose + G00006 <=> Dolichyl phosphate + G10595 (R06258, EC 2.4.1.258). Catalysed by alpha-1,3-mannosyltransferase: ALG3 (139318539).
* Dolichyl phosphate D-mannose + G10596 <=> Dolichyl phosphate + G10597 (R06260, EC 2.4.1.260). Catalysed by alpha-1,6-mannosyltransferase: ALG12 (139319447).
* Dolichyl phosphate D-mannose + G10597 <=> Dolichyl phosphate + G00007 (R06261, EC 2.4.1.261). Catalysed by alpha-1,2-mannosyltransferase: ALG9 (139323150).

Interactions and regulation (reference wiring, genes placed by orthology):
* MAN1B1 is linked to MAN1A1/MAN1A2/MAN1C1 (relation type not given).
* MAN1A1/MAN1A2/MAN1C1 is linked to MGAT1 (relation type not given).
* MGAT1 is linked to MAN2A1/MAN2A2 (relation type not given).
* MAN2A1/MAN2A2 is linked to MGAT2 (relation type not given).

Other genes on the map:
* ST3GAL3 (139314099): N-acetyllactosaminide alpha-2,3-sialyltransferase (sialyltransferase 6) [K00781; EC 2.4.3.6]
* B4GALNT3 (139319396): beta-1,4-N-acetylgalactosaminyltransferase 3 [K09656; EC 2.4.1.244]
* B4GALNT4 (139327517): beta-1,4-N-acetylgalactosaminyltransferase 4 [K09657; EC 2.4.1.244]
* CHST8 (139323579): carbohydrate 4-sulfotransferase 8 [K09672; EC 2.8.2.-]
* CHST9 (139315852): carbohydrate 4-sulfotransferase 9 [K09673; EC 2.8.2.-]
* HEXB (139313284): hexosaminidase [K12373; EC 3.2.1.52]
* HEXA (139324216): hexosaminidase [K12373; EC 3.2.1.52]

Modules complete in this genome:
* N-glycosylation by oligosaccharyltransferase (M00072)
